Lipid metabolism > lipid trafficking > fatty acid transporter (ABCA)
Cucumis sativus L., MapMan bin assignment (PLAZA 5.0)

Identifier: 5.8.5
Parent bin: Lipid metabolism > lipid trafficking

Genes assigned to this bin (1):
- CsaV3_1G002200
